Molybdopterin biosynthesis in Massilia yuzhufengensis

Class: Cofactor biosynthesis. Proteins placed by automatic annotation (unreviewed entries).

Member: molybdopterin synthase (EC 2.8.1.12). Genes: SAMN05216204_12538 (A0A1I1SCQ9)
  2 [molybdopterin-synthase sulfur-carrier protein]-C-terminal-Gly-aminoethanethioate + cyclic pyranopterin phosphate + H2O = molybdopterin + 2 [molybdopterin-synthase sulfur-carrier protein]-C-terminal Gly-Gly + 2 H(+) [RHEA:26333]
Member: molybdopterin adenylyltransferase (EC 2.7.7.75). Genes: SAMN05216204_11829 (A0A1I1Q566)
  molybdopterin + ATP + H(+) = adenylyl-molybdopterin + diphosphate [RHEA:31331]
Member: molybdopterin molybdotransferase (EC 2.10.1.1). Genes: SAMN05216204_110130 (A0A1I1M6Q4)
  adenylyl-molybdopterin + molybdate = Mo-molybdopterin + AMP + H(+) [RHEA:35047]
Member: molybdopterin molybdotransferase (EC 2.10.1.1); molybdenum cofactor guanylyltransferase (EC 2.7.7.77). Genes: mobA (SAMN05216204_11114, A0A1I1MF23)
  adenylyl-molybdopterin + molybdate = Mo-molybdopterin + AMP + H(+) [RHEA:35047]
  Mo-molybdopterin + GTP + H(+) = Mo-molybdopterin guanine dinucleotide + diphosphate [RHEA:34243]
Member: GTP 3',8-cyclase (EC 4.1.99.22). Genes: moaA (SAMN05216204_11115, A0A1I1MFA8)
  GTP + AH2 + S-adenosyl-L-methionine = (8S)-3',8-cyclo-7,8-dihydroguanosine 5'-triphosphate + 5'-deoxyadenosine + L-methionine + A + H(+) [RHEA:49576]
Member: cyclic pyranopterin monophosphate synthase (EC 4.6.1.17). Genes: moaC (SAMN05216204_12246, A0A1I1RR95)
  (8S)-3',8-cyclo-7,8-dihydroguanosine 5'-triphosphate = cyclic pyranopterin phosphate + diphosphate [RHEA:49580]
